Organism: Acetivibrio ethanolgignens. Proteins placed by automatic annotation (unreviewed entries).

Sub-pathway: L-asparagine from L-aspartate (ammonia route)
Step 1 of 1: aspartate--ammonia ligase (EC 6.3.1.1). Genes: asnA (ASU35_07585, A0A0V8QH45)
  L-aspartate + NH4(+) + ATP = L-asparagine + AMP + diphosphate + H(+) [RHEA:11372]

Pathway: L-asparagine biosynthesis (amino-acid biosynthesis) in Acetivibrio ethanolgignens.
